Pathway: Pyrimidine metabolism - Bacteroides ovatus
KEGG pathway boa00240
Organism: Bacteroides ovatus (Prokaryotes > Bacteria > Bacteroidota > Bacteroides)
Genes are placed on KEGG's reference pathway by orthology. The organism may not use every step.
Class: Metabolism > Nucleotide metabolism

## De novo pyrimidine biosynthesis, glutamine (+ PRPP) => UMP (module M00051, complete in this genome)
1) L-Glutamine => Carbamoyl phosphate. 2 ATP + L-Glutamine + HCO3- + H2O <=> 2 ADP + Orthophosphate + L-Glutamate + Carbamoyl phosphate (R00575, EC 6.3.5.5). Catalysed by carbamoyl-phosphate synthase large subunit: carB_1 (Bovatus_01191), carB_2 (Bovatus_03980); carbamoyl-phosphate synthase small subunit: carA (Bovatus_01192).
2) Carbamoyl phosphate => N-Carbamoyl-L-aspartate. Carbamoyl phosphate + L-Aspartate <=> Orthophosphate + N-Carbamoyl-L-aspartate (R01397, EC 2.1.3.2). Catalysed by aspartate carbamoyltransferase catalytic subunit: pyrB (Bovatus_00904); aspartate carbamoyltransferase regulatory subunit: pyrI (Bovatus_00905).
3) N-Carbamoyl-L-aspartate <=> (S)-Dihydroorotate. (S)-Dihydroorotate + H2O <=> N-Carbamoyl-L-aspartate (R01993, EC 3.5.2.3). Catalysed by dihydroorotase: pyrC (Bovatus_00130).
4) (S)-Dihydroorotate <=> Orotate. (S)-Dihydroorotate + Fumarate <=> Orotate + Succinate (R01867, EC 1.3.98.1). Catalysed by dihydroorotate dehydrogenase (fumarate): preA (Bovatus_01352). Alternatively: (S)-Dihydroorotate + NAD+ <=> Orotate + H+ + NADH (R01869, EC 1.3.1.14). Catalysed by dihydroorotate dehydrogenase electron transfer subunit: pyrK (Bovatus_00755); dihydroorotate dehydrogenase (NAD+) catalytic subunit: pyrD (Bovatus_00754).
5) Orotate + 5-Phospho-alpha-D-ribose 1-diphosphate <=> Orotidine 5'-phosphate. Orotidine 5'-phosphate + Diphosphate <=> Orotate + 5-Phospho-alpha-D-ribose 1-diphosphate (R01870, EC 2.4.2.10). Catalysed by orotate phosphoribosyltransferase: pyrE (Bovatus_03837).
6) Orotidine 5'-phosphate => UMP. Orotidine 5'-phosphate <=> UMP + CO2 (R00965, EC 4.1.1.23). Catalysed by orotidine-5'-phosphate decarboxylase: Bovatus_04491.

## Pyrimidine ribonucleotide biosynthesis, UMP => UDP/UTP,CDP/CTP (module M00052, complete in this genome)
1) UMP <=> UDP. ATP + UMP <=> ADP + UDP (R00158, EC 2.7.4.22). Catalysed by uridylate kinase: pyrH (Bovatus_02306).
2) UDP <=> UTP. ATP + UDP <=> ADP + UTP (R00156, EC 2.7.4.6). Catalysed by nucleoside-diphosphate kinase: ndk (Bovatus_04042).
3) UTP => CTP. ATP + UTP + Ammonia <=> ADP + Orthophosphate + CTP (R00571, EC 6.3.4.2). Catalysed by CTP synthase: pyrG (Bovatus_01137). Alternatively: ATP + UTP + L-Glutamine + H2O <=> ADP + Orthophosphate + CTP + L-Glutamate (R00573, EC 6.3.4.2). Catalysed by CTP synthase: pyrG.
4) CTP <=> CDP. ATP + CDP <=> ADP + CTP (R00570, EC 2.7.4.6). Catalysed by nucleoside-diphosphate kinase: ndk.

## Pyrimidine deoxyribonucleotide biosynthesis, UDP => dTTP (module M00938, partly present)
1) UDP => dUDP. dUDP + Thioredoxin disulfide + H2O <=> Thioredoxin + UDP (R02018, EC 1.17.4.1). Catalysed by ribonucleoside-diphosphate reductase alpha chain: nrdZ (Bovatus_02216).
2) dUDP <=> dUTP. ATP + dUDP <=> ADP + dUTP (R02331, EC 2.7.4.6). Catalysed by nucleoside-diphosphate kinase: ndk.
3) dUTP => dUMP. dUTP + H2O <=> dUMP + Diphosphate (R02100, EC 3.6.1.23). Catalysed by dUTP diphosphatase: dut (Bovatus_03596).
4) dUMP => dTMP. dUMP + 5,10-Methylenetetrahydrofolate <=> Dihydrofolate + dTMP (R02101, EC 2.1.1.45). Catalysed by thymidylate synthase: thyA2 (Bovatus_02076).
5) dTMP => dTDP. Reaction R02094. No gene is listed for this step.
6) dTDP <=> dTTP. ATP + dTDP <=> ADP + dTTP (R02093, EC 2.7.4.6). Catalysed by nucleoside-diphosphate kinase: ndk.

## Deoxyribonucleotide biosynthesis, ADP/GDP/CDP/UDP => dATP/dGTP/dCTP/dUTP (module M00053, partly present)
1) ADP => dADP. dADP + Thioredoxin disulfide + H2O <=> Thioredoxin + ADP (R02017, EC 1.17.4.1). Catalysed by ribonucleoside-diphosphate reductase alpha chain: nrdZ.
2) dADP => dATP. ATP + dADP <=> ADP + dATP (R01137, EC 2.7.4.6). Catalysed by nucleoside-diphosphate kinase: ndk.
3) New starting compound: GDP => dGDP. dGDP + Thioredoxin disulfide + H2O <=> GDP + Thioredoxin (R02019, EC 1.17.4.1). Catalysed by ribonucleoside-diphosphate reductase alpha chain: nrdZ.
4) dGDP => dGTP. ATP + dGDP <=> ADP + dGTP (R01857, EC 2.7.4.6). Catalysed by nucleoside-diphosphate kinase: ndk.
5) New starting compound: CDP => dCDP. dCDP + Thioredoxin disulfide + H2O <=> Thioredoxin + CDP (R02024, EC 1.17.4.1). Catalysed by ribonucleoside-diphosphate reductase alpha chain: nrdZ.
6) dCDP <=> dCTP. ATP + dCDP <=> ADP + dCTP (R02326, EC 2.7.4.6). Catalysed by nucleoside-diphosphate kinase: ndk.
7) New starting compound: UDP => dUDP. Reaction R02018 (nrdZ), as in step 1 of module M00938.
8) dUDP <=> dUTP. Reaction R02331 (ndk), as in step 2 of module M00938.

## Further reactions
  3-Oxopropanoate => 3-Hydroxypropanoate. 3-Hydroxypropanoate + NADP+ <=> 3-Oxopropanoate + NADPH + H+ (R09289, EC 1.1.1.-). Catalysed by 3-hydroxy acid dehydrogenase / malonic semialdehyde reductase: ydfG (Bovatus_00257).
  Uracil => UMP. UMP + Diphosphate <=> Uracil + 5-Phospho-alpha-D-ribose 1-diphosphate (R00966, EC 2.4.2.9). Catalysed by uracil phosphoribosyltransferase: upp (Bovatus_02856).
  UMP => Uridine. UMP + H2O <=> Uridine + Orthophosphate (R00963, EC 3.1.3.5, 3.1.3.-). Catalysed by 5'-nucleotidase: yfkN_2 (Bovatus_02639); 5'/3'-nucleotidase: surE (Bovatus_04287); pyrimidine 5'-nucleotidase: yfnB (Bovatus_02332).
  Uridine => UMP. ATP + Uridine <=> ADP + UMP (R00964, EC 2.7.1.48). Catalysed by uridine kinase: udk (Bovatus_00077), thrZ (Bovatus_02677).
  Uridine => UMP. UTP + Uridine <=> UDP + UMP (R00967). Catalysed by uridine kinase: udk, thrZ.
  Uridine => UMP. GTP + Uridine <=> GDP + UMP (R00968, EC 2.7.1.48). Catalysed by uridine kinase: udk, thrZ.
  Uridine => UMP. ITP + Uridine <=> IDP + UMP (R00970). Catalysed by uridine kinase: udk, thrZ.
  Uridine <=> Uracil. Uridine + Orthophosphate <=> Uracil + alpha-D-Ribose 1-phosphate (R01876, EC 2.4.2.3). Catalysed by uridine phosphorylase: deoD (Bovatus_04744).
  Uridine => UMP. dGTP + Uridine <=> dGDP + UMP (R01880). Catalysed by uridine kinase: udk, thrZ.
  Uridine => UMP. dTTP + Uridine <=> dTDP + UMP (R02097). Catalysed by uridine kinase: udk, thrZ.
  Uridine => UMP. dCTP + Uridine <=> dCDP + UMP (R02327). Catalysed by uridine kinase: udk, thrZ.
  Uridine => UMP. dUTP + Uridine <=> dUDP + UMP (R02332). Catalysed by uridine kinase: udk, thrZ.
  dUMP => Deoxyuridine. dUMP + H2O <=> Deoxyuridine + Orthophosphate (R02102, EC 3.1.3.5, 3.1.3.-). Catalysed by 5'-nucleotidase: yfkN_2; 5'/3'-nucleotidase: surE; pyrimidine 5'-nucleotidase: yfnB.
  Deoxyuridine => dUMP. ATP + Deoxyuridine <=> ADP + dUMP (R02099, EC 2.7.1.21). Catalysed by thymidine kinase: tdk (Bovatus_02336).
  Deoxyuridine <=> Uracil. Deoxyuridine + Orthophosphate <=> Uracil + 2-Deoxy-D-ribose 1-phosphate (R02484, EC 2.4.2.3). Catalysed by uridine phosphorylase: deoD.
  dTMP => Thymidine. dTMP + H2O <=> Thymidine + Orthophosphate (R01569, EC 3.1.3.5, 3.1.3.-). Catalysed by 5'-nucleotidase: yfkN_2; 5'/3'-nucleotidase: surE; pyrimidine 5'-nucleotidase: yfnB.
  Thymidine => dTMP. ATP + Thymidine <=> ADP + dTMP (R01567, EC 2.7.1.21). Catalysed by thymidine kinase: tdk.
  dTTP => dTMP. dTTP + H2O <=> dTMP + Diphosphate (R11323, EC 3.6.1.-). Catalysed by nucleoside triphosphate pyrophosphatase: maf (Bovatus_01757).
  UTP => UMP. UTP + H2O <=> UMP + Diphosphate (R00662, EC 3.6.1.-). Catalysed by nucleoside triphosphate pyrophosphatase: maf.
  UTP => dUTP. UTP + Formate <=> dUTP + CO2 + H2O (R11635, EC 1.1.98.6). Catalysed by ribonucleoside-triphosphate reductase (formate): Bovatus_01430, nrdD (Bovatus_01976).
  CTP => CMP. CTP + H2O <=> CMP + Diphosphate (R00515, EC 3.6.1.-). Catalysed by nucleoside triphosphate pyrophosphatase: maf.
  Cytidine => CMP. ATP + Cytidine <=> ADP + CMP (R00513, EC 2.7.1.48). Catalysed by uridine kinase: udk, thrZ.
  CMP => Cytidine. CMP + H2O <=> Cytidine + Orthophosphate (R00511, EC 3.1.3.5, 3.1.3.-). Catalysed by 5'-nucleotidase: yfkN_2; 5'/3'-nucleotidase: surE; pyrimidine 5'-nucleotidase: yfnB.
  Cytidine => CMP. UTP + Cytidine <=> UDP + CMP (R00516). Catalysed by uridine kinase: udk, thrZ.
  CMP <=> CDP. ATP + CMP <=> ADP + CDP (R00512, EC 2.7.4.25). Catalysed by CMP/dCMP kinase: cmk (Bovatus_02098).
  dCMP => dUMP. dCMP + H2O <=> dUMP + Ammonia (R01663, EC 3.5.4.12). Catalysed by dCMP deaminase: tadA_2 (Bovatus_04527).
  dCMP => Deoxycytidine. dCMP + H2O <=> Deoxycytidine + Orthophosphate (R01664, EC 3.1.3.5, 3.1.3.-). Catalysed by 5'-nucleotidase: yfkN_2; 5'/3'-nucleotidase: surE; pyrimidine 5'-nucleotidase: yfnB.
  dCMP <=> dCDP. ATP + dCMP <=> ADP + dCDP (R01665, EC 2.7.4.25). Catalysed by CMP/dCMP kinase: cmk.
  2'-Deoxy-5-hydroxymethylcytidine-5'-diphosphate => 2'-Deoxy-5-hydroxymethylcytidine-5'-triphosphate. 2'-Deoxy-5-hydroxymethylcytidine-5'-diphosphate + ATP <=> 2'-Deoxy-5-hydroxymethylcytidine-5'-triphosphate + ADP (R00139, EC 2.7.4.6). Catalysed by nucleoside-diphosphate kinase: ndk.
  Deoxycytidine => Deoxyuridine. Deoxycytidine + H2O <=> Deoxyuridine + Ammonia (R02485, EC 3.5.4.5). Catalysed by cytidine deaminase: cdd (Bovatus_01623).
  Cytidine => CMP. GTP + Cytidine <=> GDP + CMP (R00517, EC 2.7.1.48). Catalysed by uridine kinase: udk, thrZ.
  Cytidine => CMP. dATP + Cytidine <=> dADP + CMP (R01548). Catalysed by uridine kinase: udk, thrZ.
  Cytidine => Uridine. Cytidine + H2O <=> Uridine + Ammonia (R01878, EC 3.5.4.5). Catalysed by cytidine deaminase: cdd.
  Cytidine => CMP. dGTP + Cytidine <=> dGDP + CMP (R02091). Catalysed by uridine kinase: udk, thrZ.
  Cytidine => CMP. dCTP + Cytidine <=> dCDP + CMP (R02371). Catalysed by uridine kinase: udk, thrZ.
  Cytidine => CMP. dUTP + Cytidine <=> dUDP + CMP (R02372). Catalysed by uridine kinase: udk, thrZ.
  CTP => dCTP. CTP + Formate <=> dCTP + CO2 + H2O (R11636, EC 1.1.98.6). Catalysed by ribonucleoside-triphosphate reductase (formate): Bovatus_01430, nrdD.
  2',3'-Cyclic UMP => 3'-UMP. 2',3'-Cyclic UMP + H2O <=> 3'-UMP (R03538, EC 3.1.4.16). Catalysed by 2',3'-cyclic-nucleotide 2'-phosphodiesterase / 3'-nucleotidase: yfkN_1 (Bovatus_00339).
  3'-UMP => Uridine. 3'-UMP + H2O <=> Uridine + Orthophosphate (R01877, EC 3.1.3.6). Catalysed by 2',3'-cyclic-nucleotide 2'-phosphodiesterase / 3'-nucleotidase: yfkN_1; 5'/3'-nucleotidase: surE.
  2',3'-Cyclic CMP => 3'-CMP. 2',3'-Cyclic CMP + H2O <=> 3'-CMP (R03929, EC 3.1.4.16). Catalysed by 2',3'-cyclic-nucleotide 2'-phosphodiesterase / 3'-nucleotidase: yfkN_1.
  3'-CMP => Cytidine. 3'-CMP + H2O <=> Cytidine + Orthophosphate (R02370, EC 3.1.3.6). Catalysed by 2',3'-cyclic-nucleotide 2'-phosphodiesterase / 3'-nucleotidase: yfkN_1; 5'/3'-nucleotidase: surE.

## Modules complete in this genome
  De novo pyrimidine biosynthesis, glutamine (+ PRPP) => UMP (M00051)
  Pyrimidine ribonucleotide biosynthesis, UMP => UDP/UTP,CDP/CTP (M00052)
